Organism: Eucalyptus grandis
Source: MapMan bin assignment (PLAZA 5.0)

Genes assigned to this bin (7):
Eucgr.F01127, Eucgr.G00244, Eucgr.G01861, LOC104419042, LOC104422496, LOC104426470, LOC104436533

MapMan bin: External stimuli response > toxic compounds > heavy metal > metallothionein
Identifier: 26.7.1.1
Parent bin: External stimuli response > toxic compounds > heavy metal
